Organism: Pandoraea anapnoica. Proteins placed by automatic annotation (unreviewed entries).

Member: phosphoenolpyruvate carboxykinase (GTP) (EC 4.1.1.32). Genes: pckG (PAN31117_03447, A0A5E5A807)
  oxaloacetate + GTP = phosphoenolpyruvate + GDP + CO2 [RHEA:10388]
Member: pyruvate, water dikinase (EC 2.7.9.2). Genes: PAN31117_03932 (A0A5E5AEZ2)
  pyruvate + ATP + H2O = phosphoenolpyruvate + AMP + phosphate + 2 H(+) [RHEA:11364]
Member: glucose-6-phosphate isomerase (EC 5.3.1.9). Genes: pgi (PAN31117_00845, A0A5E4ZNV0)
  alpha-D-glucose 6-phosphate = beta-D-fructose 6-phosphate [RHEA:11816]
Member: triose-phosphate isomerase (EC 5.3.1.1). Genes: tpiA (PAN31117_02563, A0A5E5A154)
  D-glyceraldehyde 3-phosphate = dihydroxyacetone phosphate [RHEA:18585]

Pathway: gluconeogenesis (carbohydrate biosynthesis) in Pandoraea anapnoica.
